beta-Lactam resistance - Sulfurospirillum barnesii
KEGG pathway sba01501
Organism: Sulfurospirillum barnesii (Prokaryotes > Bacteria > Campylobacterota > Sulfurospirillum)
Derived from the reference map by orthology, which does not show that the pathway is active here.
Class: Human Diseases > Drug resistance: antimicrobial

The beta-lactam antibiotics are the most widely used group of antibiotics, which exert their effect by interfering with the structural crosslinking of peptidoglycans in bacterial cell walls. Over the past decades, a rapid increase in the number of beta-lactam-resistant clinical isolates is observed. Bacterial resistance to beta-lactam antibiotics can be achieved by any of the following strategies: producing inactivating enzymes called beta-lactamases, altering the beta-lactam targets of penicillin-binding proteins (PBPs), reducing transport of beta-lactams into the periplasmic space via changes in porins, and using the mechanisms for exclusion of beta-lactams by way of efflux pumps. Resistance may result from intrinsic properties of organisms, through gene mutations, and through plasmid- and transposon-specified genes.

Interactions and regulation (reference wiring, genes placed by orthology):
Key: -> activation, -| inhibition, => induced expression, =| repressed expression, --- binding, -+- dissociation, ..> indirect effect, -/- lost interaction, ... state change.
beta-Lactam antibiotics -| Sulba_1729 [mrcA]; Sulba_0724 [mrdA]; Sulba_1738 [ftsI]; the complex of Sulba_1101 [acrB] group (Sulba_1101 [acrB], Sulba_1359 [acrB], Sulba_1989 [acrB], Sulba_2402 [acrB]) + Sulba_1100 [acrA] group (Sulba_1100 [acrA], Sulba_1358 [acrA], Sulba_1990 [acrA], Sulba_2401 [acrA]) + Sulba_0672 [tolC] group (Sulba_0672 [tolC], Sulba_1102 [oprM], Sulba_1988 [oprM], Sulba_2403 [oprM])

Genes:
Sulba_1132: beta-glucosidase-like glycosyl hydrolase [K01207; EC 3.2.1.52]
Sulba_1195: beta-glucosidase-like glycosyl hydrolase [K01207; EC 3.2.1.52]
Sulba_1100: RND family efflux transporter, MFP subunit [K03585]
Sulba_1358: hypothetical protein [K03585]
Sulba_1990: RND family efflux transporter, MFP subunit [K03585]
Sulba_2401: RND family efflux transporter, MFP subunit [K03585]
Sulba_1101: hydrophobe/amphiphile efflux-1 (HAE1) family transporter [K18138]
Sulba_1359: cation/multidrug efflux pump [K18138]
Sulba_1989: hydrophobe/amphiphile efflux-1 (HAE1) family transporter [K18138]
Sulba_2402: hydrophobe/amphiphile efflux-1 (HAE1) family transporter [K18138]
Sulba_1102: efflux transporter, outer membrane factor lipoprotein, NodT family [K18139]
Sulba_1988: efflux transporter, outer membrane factor lipoprotein, NodT family [K18139]
Sulba_2403: efflux transporter, outer membrane factor lipoprotein, NodT family [K18139]
Sulba_0672: outer membrane protein [K12340]
Sulba_1729: penicillin-binding protein, 1A family [K05366; EC 2.4.99.28, 3.4.16.4]
Sulba_0724: penicillin-binding protein 2 [K05515; EC 3.4.16.4]
Sulba_1738: cell division protein FtsI/penicillin-binding protein 2 [K03587; EC 3.4.16.4]
